UDP-alpha-D-glucuronate biosynthesis in Mucilaginibacter mallensis

Class: Nucleotide-sugar biosynthesis. Proteins placed by automatic annotation (unreviewed entries).

Sub-pathway: UDP-alpha-D-glucuronate from UDP-alpha-D-glucose
Step 1 of 1: UDP-glucose 6-dehydrogenase (EC 1.1.1.22). Genes: SAMN05216490_0064 (A0A1H1MEP9)
  UDP-alpha-D-glucose + 2 NAD(+) + H2O = UDP-alpha-D-glucuronate + 2 NADH + 3 H(+) [RHEA:23596]
